Gluconeogenesis in Hymenobacter aquaticus

Class: Carbohydrate biosynthesis. Proteins placed by automatic annotation (unreviewed entries).

Member: pyruvate, water dikinase (EC 2.7.9.2). Genes: ppsA (E5K00_01250, A0A4Z0Q455)
  pyruvate + ATP + H2O = phosphoenolpyruvate + AMP + phosphate + 2 H(+) [RHEA:11364]
Member: triose-phosphate isomerase (EC 5.3.1.1). Genes: tpiA (E5K00_19985, A0A4Z0PSK2)
  D-glyceraldehyde 3-phosphate = dihydroxyacetone phosphate [RHEA:18585]
Member: phosphoenolpyruvate carboxykinase (ATP) (EC 4.1.1.49). Genes: pckA (E5K00_02865, A0A4Z0Q667)
  oxaloacetate + ATP = phosphoenolpyruvate + ADP + CO2 [RHEA:18617]
Member: pyruvate carboxylase (EC 6.4.1.1). Genes: E5K00_06800 (A0A4Z0Q5M8)
  hydrogencarbonate + pyruvate + ATP = oxaloacetate + ADP + phosphate + H(+) [RHEA:20844]
